Organism: Homo sapiens

Components:
1. UGP2 (UTP--glucose-1-phosphate uridylyltransferase, UniProt Q16851)
2. INSC (Protein inscuteable homolog, UniProt Q1MX18)
3. GPSM1 (G protein-signaling modulator 1, UniProt Q86YR5)

hu.MAP: huMAP3_15016.1
Evidence: machine learning method evidence used in automatic assertion (ECO:0008004)

Complex: Predicted complex GPSM1-INSC-UGP2
Complex Portal accession: CPX-11224